Ether lipid biosynthesis in Chanos chanos

Class: Glycerolipid metabolism. Proteins placed by automatic annotation (unreviewed entries).

Member: alkylglycerone-phosphate synthase (EC 2.5.1.26). Genes: agps (A0A6J2WEK3)
  a long chain fatty alcohol + a 1-acylglycerone 3-phosphate = a 1-O-alkylglycerone 3-phosphate + a long-chain fatty acid + H(+) [RHEA:36171]
  1-hexadecanoylglycerone 3-phosphate + a long-chain fatty acid = a 1-acylglycerone 3-phosphate + hexadecanoate [RHEA:40727]
  1-hexadecanoylglycerone 3-phosphate + hexadecan-1-ol = 1-O-hexadecylglycerone 3-phosphate + hexadecanoate + H(+) [RHEA:40659]
